Organism: Marchantia polymorpha
Source: MapMan bin assignment (PLAZA 5.0)

Genes assigned to this bin (1):
- Mapoly0134s0010

MapMan bin: RNA biosynthesis > RNA polymerase II-dependent transcription > transcription termination > helicase (SEN1)
Identifier: 15.3.6.1
Parent bin: RNA biosynthesis > RNA polymerase II-dependent transcription > transcription termination
